# Xylene degradation - Methylobacterium sp. 4-46
KEGG pathway met00622
Organism: Methylobacterium sp. 4-46 (Prokaryotes > Bacteria > Alphaproteobacteria > Methylobacterium)
Genes are placed on KEGG's reference pathway by orthology. The organism may not use every step.
Class: Metabolism > Xenobiotics biodegradation and metabolism

Benzoate degradation, benzoate => catechol / methylbenzoate => methylcatechol (module M00551, complete in this genome)
Step 1: Benzoate => (1R,6S)-1,6-Dihydroxycyclohexa-2,4-diene-1-carboxylate. Benzoate + NADH + H+ + Oxygen <=> (1R,6S)-1,6-Dihydroxycyclohexa-2,4-diene-1-carboxylate + NAD+ (R05621, EC 1.14.12.10). Catalysed by benzoate/toluate 1,2-dioxygenase subunit alpha: M446_1324; benzoate/toluate 1,2-dioxygenase subunit beta: M446_1325; benzoate/toluate 1,2-dioxygenase reductase component: M446_1326.
Step 2: (1R,6S)-1,6-Dihydroxycyclohexa-2,4-diene-1-carboxylate => Catechol. (1R,6S)-1,6-Dihydroxycyclohexa-2,4-diene-1-carboxylate + NAD+ <=> Catechol + NADH + CO2 + H+ (R00813, EC 1.3.1.25). Catalysed by dihydroxycyclohexadiene carboxylate dehydrogenase: M446_1327.
Step 3: New starting compound: Toluate => cis-1,2-Dihydroxy-4-methylcyclohexa-3,5-diene-1-carboxylate. Toluate + Oxygen + NADH + H+ <=> cis-1,2-Dihydroxy-4-methylcyclohexa-3,5-diene-1-carboxylate + NAD+ (R05290, EC 1.14.12.-). Catalysed by benzoate/toluate 1,2-dioxygenase subunit alpha: M446_1324; benzoate/toluate 1,2-dioxygenase subunit beta: M446_1325; benzoate/toluate 1,2-dioxygenase reductase component: M446_1326.
Step 4: cis-1,2-Dihydroxy-4-methylcyclohexa-3,5-diene-1-carboxylate => 4-Methylcatechol. cis-1,2-Dihydroxy-4-methylcyclohexa-3,5-diene-1-carboxylate + NAD+ <=> 4-Methylcatechol + CO2 + NADH + H+ (R05292, EC 1.3.1.67). Catalysed by dihydroxycyclohexadiene carboxylate dehydrogenase: M446_1327.
Step 5: New starting compound: o-Toluate => 1,2-Dihydroxy-6-methylcyclohexa-3,5-dienecarboxylate. o-Toluate + Oxygen + NADH + H+ <=> 1,2-Dihydroxy-6-methylcyclohexa-3,5-dienecarboxylate + NAD+ (R05428, EC 1.14.12.-). Catalysed by benzoate/toluate 1,2-dioxygenase subunit alpha: M446_1324; benzoate/toluate 1,2-dioxygenase subunit beta: M446_1325; benzoate/toluate 1,2-dioxygenase reductase component: M446_1326.
Step 6: 1,2-Dihydroxy-6-methylcyclohexa-3,5-dienecarboxylate => 2,3-Dihydroxytoluene. 1,2-Dihydroxy-6-methylcyclohexa-3,5-dienecarboxylate + NAD+ <=> 2,3-Dihydroxytoluene + NADH + CO2 + H+ (R05314, EC 1.3.1.68). Catalysed by dihydroxycyclohexadiene carboxylate dehydrogenase: M446_1327.
Step 7: New starting compound: m-Methylbenzoate => 1,6-Dihydroxy-5-methylcyclohexa-2,4-dienecarboxylate. m-Methylbenzoate + NADH + Oxygen + H+ <=> 1,6-Dihydroxy-5-methylcyclohexa-2,4-dienecarboxylate + NAD+ (R05665, EC 1.14.12.-). Catalysed by benzoate/toluate 1,2-dioxygenase subunit alpha: M446_1324; benzoate/toluate 1,2-dioxygenase subunit beta: M446_1325; benzoate/toluate 1,2-dioxygenase reductase component: M446_1326.
Step 8: 1,6-Dihydroxy-5-methylcyclohexa-2,4-dienecarboxylate => 2,3-Dihydroxytoluene. 1,6-Dihydroxy-5-methylcyclohexa-2,4-dienecarboxylate + NAD+ <=> 2,3-Dihydroxytoluene + CO2 + NADH + H+ (R05309, EC 1.3.1.-). Catalysed by dihydroxycyclohexadiene carboxylate dehydrogenase: M446_1327.

Further reactions
  p-Tolualdehyde => Toluate. p-Tolualdehyde + NADP+ + H2O <=> Toluate + NADPH + H+ (R05289, EC 1.2.1.28). Catalysed by benzaldehyde dehydrogenase (NAD): M446_3479.
  2-Methylbenzaldehyde => o-Toluate. 2-Methylbenzaldehyde + NADP+ + H2O <=> o-Toluate + NADPH + H+ (R05663, EC 1.2.1.28). Catalysed by benzaldehyde dehydrogenase (NAD): M446_3479.
  3-Methylbenzaldehyde => m-Methylbenzoate. 3-Methylbenzaldehyde + NADP+ + H2O <=> m-Methylbenzoate + NADPH + H+ (R05664, EC 1.2.1.28). Catalysed by benzaldehyde dehydrogenase (NAD): M446_3479.
  4-Methylcatechol => 2-Hydroxy-5-methyl-cis,cis-muconic semialdehyde. 4-Methylcatechol + Oxygen <=> 2-Hydroxy-5-methyl-cis,cis-muconic semialdehyde (R05295, EC 1.13.11.2). Catalysed by catechol 2,3-dioxygenase: M446_4513.
  2-Hydroxy-5-methyl-cis,cis-muconate <=> 2-Oxo-5-methyl-cis-muconate (R05389, EC 5.3.2.6). Catalysed by 4-oxalocrotonate tautomerase: M446_5607.
  2-Oxo-5-methyl-cis-muconate => 2-Hydroxy-cis-hex-2,4-dienoate. 2-Oxo-5-methyl-cis-muconate <=> 2-Hydroxy-cis-hex-2,4-dienoate + CO2 (R05374, EC 4.1.1.77). Catalysed by 2-oxo-3-hexenedioate decarboxylase: M446_1050.
  Toluate => cis-1,2-Dihydroxy-4-methylcyclohexa-3,5-diene-1-carboxylate. Toluate + Oxygen + NADPH + H+ <=> cis-1,2-Dihydroxy-4-methylcyclohexa-3,5-diene-1-carboxylate + NADP+ (R05291, EC 1.14.12.-). Catalysed by benzoate/toluate 1,2-dioxygenase subunit alpha: M446_1324; benzoate/toluate 1,2-dioxygenase subunit beta: M446_1325; benzoate/toluate 1,2-dioxygenase reductase component: M446_1326.
  cis-1,2-Dihydroxy-4-methylcyclohexa-3,5-diene-1-carboxylate => 4-Methylcatechol. cis-1,2-Dihydroxy-4-methylcyclohexa-3,5-diene-1-carboxylate + NADP+ <=> 4-Methylcatechol + CO2 + NADPH + H+ (R05293, EC 1.3.1.67). Catalysed by dihydroxycyclohexadiene carboxylate dehydrogenase: M446_1327.
  2,3-Dihydroxytoluene => 2-Hydroxy-6-keto-2,4-heptadienoate. 2,3-Dihydroxytoluene + Oxygen <=> 2-Hydroxy-6-keto-2,4-heptadienoate (R04089, EC 1.13.11.2). Catalysed by catechol 2,3-dioxygenase: M446_4513.

Other genes on the map
  M446_3592: Hydratase/decarboxylase
  M446_3930: Hydratase/decarboxylase

Modules complete in this genome
  Benzoate degradation, benzoate => catechol / methylbenzoate => methylcatechol (M00551)
